Exopolysaccharide biosynthesis - Rhizobium laguerreae
KEGG pathway rlw00543
Organism: Rhizobium laguerreae (Prokaryotes > Bacteria > Alphaproteobacteria > Rhizobium)
Derived from the reference map by orthology, which does not show that the pathway is active here.
Class: Metabolism > Glycan biosynthesis and metabolism

Genes
- cysE (RlegWSM1455_18620): serine O-acetyltransferase [K00640; EC 2.3.1.30]
- cysE (RlegWSM1455_08805): serine O-acetyltransferase [K00640; EC 2.3.1.30]
- RlegWSM1455_20670: glycosyltransferase family 4 protein [K13657; EC 2.4.1.252]
- RlegWSM1455_17110: sugar transferase [K16566]
- RlegWSM1455_22825: acyltransferase [K16568]
- RlegWSM1455_16755: sugar transferase [K25902]
- RlegWSM1455_16185: glucuronosyltransferase [K25903]
- RlegWSM1455_16190: glucuronosyltransferase [K25904]
- RlegWSM1455_16180: glycosyltransferase family 2 protein [K25905]
- RlegWSM1455_16130: glycosyltransferase [K25906; EC 2.4.1.-]
- RlegWSM1455_16175: glycosyltransferase [K25907]
- RlegWSM1455_16160: glycosyltransferase [K25908]
- RlegWSM1455_16170: glycosyltransferase [K25909]
- RlegWSM1455_16165: glycosyltransferase [K25910]
- RlegWSM1455_16155: glycosyltransferase family 2 protein [K25911]
- RlegWSM1455_16135: acyltransferase [K25912]
- RlegWSM1455_16140: polysaccharide pyruvyl transferase family protein [K21154; EC 2.5.1.98]
- RlegWSM1455_16150: polysaccharide pyruvyl transferase family protein [K25913]
